A KEGG organism pathway
Organism: Poecilia mexicana (shortfin molly) (Eukaryotes > Animals > Fishes > other Teleostei)
The steps and any description are KEGG's general ones. This genome's genes are matched to them by orthology.

Reaction sequence 1
(1) Acyl-CoA + Acetyl-CoA => 3-Oxoacyl-CoA. Acyl-CoA + Acetyl-CoA <=> CoA + 3-Oxoacyl-CoA (R00391, EC 2.3.1.16). Catalysed by acetyl-CoA acyltransferase 2: acaa2 (106921746); acetyl-CoA acyltransferase: hadhb (106927984).
(2) 3-Oxoacyl-CoA <=> (3S)-3-Hydroxyacyl-CoA. (3S)-3-Hydroxyacyl-CoA + NAD+ <=> 3-Oxoacyl-CoA + NADH + H+ (R01778, EC 1.1.1.211, 1.1.1.35). Catalysed by 3-hydroxyacyl-CoA dehydrogenase: hadh (106930851); enoyl-CoA hydratase / long-chain 3-hydroxyacyl-CoA dehydrogenase: hadhab (106927681).
(3) (3S)-3-Hydroxyacyl-CoA <=> trans-2,3-Dehydroacyl-CoA. (3S)-3-Hydroxyacyl-CoA <=> trans-2,3-Dehydroacyl-CoA + H2O (R02685, EC 4.2.1.17). Catalysed by enoyl-CoA hydratase: echs1 (106915144); enoyl-CoA hydratase / long-chain 3-hydroxyacyl-CoA dehydrogenase: hadhab.
(4) trans-2,3-Dehydroacyl-CoA => Acyl-CoA. Acyl-CoA + NADP+ <=> trans-2,3-Dehydroacyl-CoA + NADPH + H+ (R07162, EC 1.3.1.38). Catalysed by mitochondrial enoyl-[acyl-carrier protein] reductase / trans-2-enoyl-CoA reductase: mecr (106907299).
(5) From the substrate of step 1: Butanoyl-CoA + Acetyl-CoA => 3-Oxohexanoyl-CoA. Acetyl-CoA + Butanoyl-CoA <=> CoA + 3-Oxohexanoyl-CoA (R01177, EC 2.3.1.16). Catalysed by acetyl-CoA acyltransferase 2: acaa2; acetyl-CoA acyltransferase: hadhb.
(6) 3-Oxohexanoyl-CoA <=> (S)-Hydroxyhexanoyl-CoA. (S)-Hydroxyhexanoyl-CoA + NAD+ <=> 3-Oxohexanoyl-CoA + NADH + H+ (R04748, EC 1.1.1.211, 1.1.1.35). Catalysed by 3-hydroxyacyl-CoA dehydrogenase: hadh; enoyl-CoA hydratase / long-chain 3-hydroxyacyl-CoA dehydrogenase: hadhab.
(7) (S)-Hydroxyhexanoyl-CoA <=> trans-Hex-2-enoyl-CoA. (S)-Hydroxyhexanoyl-CoA <=> trans-Hex-2-enoyl-CoA + H2O (R04749, EC 4.2.1.17). Catalysed by enoyl-CoA hydratase: echs1; enoyl-CoA hydratase / long-chain 3-hydroxyacyl-CoA dehydrogenase: hadhab.
(8) trans-Hex-2-enoyl-CoA => Hexanoyl-CoA. trans-Hex-2-enoyl-CoA + NADPH + H+ <=> Hexanoyl-CoA + NADP+ (R06985, EC 1.3.1.38). Catalysed by mitochondrial enoyl-[acyl-carrier protein] reductase / trans-2-enoyl-CoA reductase: mecr.
(9) Hexanoyl-CoA + Acetyl-CoA => 3-Oxooctanoyl-CoA. Hexanoyl-CoA + Acetyl-CoA <=> CoA + 3-Oxooctanoyl-CoA (R04747, EC 2.3.1.16). Catalysed by acetyl-CoA acyltransferase 2: acaa2; acetyl-CoA acyltransferase: hadhb.
(10) 3-Oxooctanoyl-CoA <=> (S)-3-Hydroxyoctanoyl-CoA. (S)-3-Hydroxyoctanoyl-CoA + NAD+ <=> 3-Oxooctanoyl-CoA + NADH + H+ (R04745, EC 1.1.1.211, 1.1.1.35). Catalysed by 3-hydroxyacyl-CoA dehydrogenase: hadh; enoyl-CoA hydratase / long-chain 3-hydroxyacyl-CoA dehydrogenase: hadhab.
(11) (S)-3-Hydroxyoctanoyl-CoA <=> trans-Oct-2-enoyl-CoA. (S)-3-Hydroxyoctanoyl-CoA <=> trans-Oct-2-enoyl-CoA + H2O (R04746, EC 4.2.1.17). Catalysed by enoyl-CoA hydratase: echs1; enoyl-CoA hydratase / long-chain 3-hydroxyacyl-CoA dehydrogenase: hadhab.
(12) trans-Oct-2-enoyl-CoA => Octanoyl-CoA. Octanoyl-CoA + NADP+ <=> trans-Oct-2-enoyl-CoA + NADPH + H+ (R03776, EC 1.3.1.38). Catalysed by mitochondrial enoyl-[acyl-carrier protein] reductase / trans-2-enoyl-CoA reductase: mecr.
(13) Octanoyl-CoA + Acetyl-CoA => 3-Oxodecanoyl-CoA. Octanoyl-CoA + Acetyl-CoA <=> CoA + 3-Oxodecanoyl-CoA (R03778, EC 2.3.1.16). Catalysed by acetyl-CoA acyltransferase 2: acaa2; acetyl-CoA acyltransferase: hadhb.
(14) 3-Oxodecanoyl-CoA <=> (S)-Hydroxydecanoyl-CoA. (S)-Hydroxydecanoyl-CoA + NAD+ <=> 3-Oxodecanoyl-CoA + NADH + H+ (R04743, EC 1.1.1.211, 1.1.1.35). Catalysed by 3-hydroxyacyl-CoA dehydrogenase: hadh; enoyl-CoA hydratase / long-chain 3-hydroxyacyl-CoA dehydrogenase: hadhab.
(15) (S)-Hydroxydecanoyl-CoA <=> trans-Dec-2-enoyl-CoA. (S)-Hydroxydecanoyl-CoA <=> trans-Dec-2-enoyl-CoA + H2O (R04744, EC 4.2.1.17). Catalysed by enoyl-CoA hydratase: echs1; enoyl-CoA hydratase / long-chain 3-hydroxyacyl-CoA dehydrogenase: hadhab.
(16) trans-Dec-2-enoyl-CoA => Decanoyl-CoA. Decanoyl-CoA + NADP+ <=> trans-Dec-2-enoyl-CoA + NADPH + H+ (R04753, EC 1.3.1.38). Catalysed by mitochondrial enoyl-[acyl-carrier protein] reductase / trans-2-enoyl-CoA reductase: mecr.
(17) Decanoyl-CoA + Acetyl-CoA => 3-Oxododecanoyl-CoA. Decanoyl-CoA + Acetyl-CoA <=> CoA + 3-Oxododecanoyl-CoA (R04742, EC 2.3.1.16). Catalysed by acetyl-CoA acyltransferase 2: acaa2; acetyl-CoA acyltransferase: hadhb.
(18) 3-Oxododecanoyl-CoA <=> (S)-3-Hydroxydodecanoyl-CoA. (S)-3-Hydroxydodecanoyl-CoA + NAD+ <=> 3-Oxododecanoyl-CoA + NADH + H+ (R04741, EC 1.1.1.211, 1.1.1.35). Catalysed by 3-hydroxyacyl-CoA dehydrogenase: hadh; enoyl-CoA hydratase / long-chain 3-hydroxyacyl-CoA dehydrogenase: hadhab.
(19) (S)-3-Hydroxydodecanoyl-CoA <=> 2-trans-Dodecenoyl-CoA. (S)-3-Hydroxydodecanoyl-CoA <=> 2-trans-Dodecenoyl-CoA + H2O (R04170, EC 4.2.1.17). Catalysed by enoyl-CoA hydratase: echs1; enoyl-CoA hydratase / long-chain 3-hydroxyacyl-CoA dehydrogenase: hadhab.
(20) 2-trans-Dodecenoyl-CoA => Lauroyl-CoA. Lauroyl-CoA + NADP+ <=> 2-trans-Dodecenoyl-CoA + NADPH + H+ (R03856, EC 1.3.1.38). Catalysed by mitochondrial enoyl-[acyl-carrier protein] reductase / trans-2-enoyl-CoA reductase: mecr.
(21) Lauroyl-CoA + Acetyl-CoA => 3-Oxotetradecanoyl-CoA. Lauroyl-CoA + Acetyl-CoA <=> CoA + 3-Oxotetradecanoyl-CoA (R03858, EC 2.3.1.16). Catalysed by acetyl-CoA acyltransferase 2: acaa2; acetyl-CoA acyltransferase: hadhb.
(22) 3-Oxotetradecanoyl-CoA <=> (S)-3-Hydroxytetradecanoyl-CoA. (S)-3-Hydroxytetradecanoyl-CoA + NAD+ <=> 3-Oxotetradecanoyl-CoA + NADH (R04739, EC 1.1.1.211, 1.1.1.35). Catalysed by 3-hydroxyacyl-CoA dehydrogenase: hadh; enoyl-CoA hydratase / long-chain 3-hydroxyacyl-CoA dehydrogenase: hadhab.
(23) (S)-3-Hydroxytetradecanoyl-CoA <=> trans-Tetradec-2-enoyl-CoA. (S)-3-Hydroxytetradecanoyl-CoA <=> trans-Tetradec-2-enoyl-CoA + H2O (R04740, EC 4.2.1.17). Catalysed by enoyl-CoA hydratase: echs1; enoyl-CoA hydratase / long-chain 3-hydroxyacyl-CoA dehydrogenase: hadhab.
(24) trans-Tetradec-2-enoyl-CoA => Tetradecanoyl-CoA. Tetradecanoyl-CoA + NADP+ <=> trans-Tetradec-2-enoyl-CoA + NADPH + H+ (R03989, EC 1.3.1.38). Catalysed by mitochondrial enoyl-[acyl-carrier protein] reductase / trans-2-enoyl-CoA reductase: mecr.
(25) Tetradecanoyl-CoA + Acetyl-CoA => 3-Oxopalmitoyl-CoA. Tetradecanoyl-CoA + Acetyl-CoA <=> CoA + 3-Oxopalmitoyl-CoA (R03991, EC 2.3.1.16). Catalysed by acetyl-CoA acyltransferase 2: acaa2; acetyl-CoA acyltransferase: hadhb.
(26) 3-Oxopalmitoyl-CoA <=> (S)-3-Hydroxyhexadecanoyl-CoA. (S)-3-Hydroxyhexadecanoyl-CoA + NAD+ <=> 3-Oxopalmitoyl-CoA + NADH + H+ (R04737, EC 1.1.1.211, 1.1.1.35). Catalysed by 3-hydroxyacyl-CoA dehydrogenase: hadh; enoyl-CoA hydratase / long-chain 3-hydroxyacyl-CoA dehydrogenase: hadhab.
(27) (S)-3-Hydroxyhexadecanoyl-CoA <=> trans-Hexadec-2-enoyl-CoA. (S)-3-Hydroxyhexadecanoyl-CoA <=> trans-Hexadec-2-enoyl-CoA + H2O (R04738, EC 4.2.1.17). Catalysed by enoyl-CoA hydratase: echs1; enoyl-CoA hydratase / long-chain 3-hydroxyacyl-CoA dehydrogenase: hadhab.
(28) trans-Hexadec-2-enoyl-CoA => Palmitoyl-CoA. Palmitoyl-CoA + NADP+ <=> trans-Hexadec-2-enoyl-CoA + NADPH + H+ (R01278, EC 1.3.1.38). Catalysed by mitochondrial enoyl-[acyl-carrier protein] reductase / trans-2-enoyl-CoA reductase: mecr.

Further reactions
* Palmitoyl-CoA => Hexadecanoic acid. Palmitoyl-CoA + H2O <=> CoA + Hexadecanoic acid (R01274, EC 3.1.2.2, 3.1.2.22). Catalysed by acyl-coenzyme A thioesterase 1/2/4: 106911550, 106922697, 106934326, 106934327; palmitoyl-protein thioesterase: ppt1 (106908916), 106920425, ppt2b (106928139); acyl-coenzyme A thioesterase 7: acot7 (106915561).
* Malonyl-CoA + Very-long-chain acyl-CoA => Very-long-chain 3-oxoacyl-CoA. Very-long-chain acyl-CoA + Malonyl-CoA <=> Very-long-chain 3-oxoacyl-CoA + CO2 + CoA (R10825, EC 2.3.1.199). Catalysed by elongation of very long chain fatty acids protein 6: elovl3 (106903852), elovl6 (106911525), 106922413; elongation of very long chain fatty acids protein 5: elovl5 (106914800); elongation of very long chain fatty acids protein 1: elovl1a (106903814), elovl1b (106925917); elongation of very long chain fatty acids protein 4: elovl4b (106917060), elovl8b (106922388), elovl4a (106923403), elovl8a (106923911); elongation of very long chain fatty acids protein 7: elovl7a (106916962).
* Very-long-chain 3-oxoacyl-CoA => Very-long-chain (3R)-3-hydroxyacyl-CoA. Very-long-chain (3R)-3-hydroxyacyl-CoA + NADP+ <=> Very-long-chain 3-oxoacyl-CoA + NADPH + H+ (R10826, EC 1.1.1.330). Catalysed by 17beta-estradiol 17-dehydrogenase / very-long-chain 3-oxoacyl-CoA reductase: hsd17b12a (106904443), 106904793, hsd17b12b (106905847).
* Very-long-chain (3R)-3-hydroxyacyl-CoA => Very-long-chain trans-2,3-dehydroacyl-CoA. Very-long-chain (3R)-3-hydroxyacyl-CoA <=> Very-long-chain trans-2,3-dehydroacyl-CoA + H2O (R10827, EC 4.2.1.134). Catalysed by very-long-chain (3R)-3-hydroxyacyl-CoA dehydratase: hacd4 (106904082), hacd1 (106915375), 106924060, hacd2 (106925849), hacd3 (106927160).
* Very-long-chain trans-2,3-dehydroacyl-CoA => Long-chain acyl-CoA. Very-long-chain acyl-CoA + NADP+ <=> Very-long-chain trans-2,3-dehydroacyl-CoA + NADPH + H+ (R10828, EC 1.3.1.93). Catalysed by very-long-chain enoyl-CoA reductase: tecrl2a (106914552), tecrb (106922055), tecra (106932487).
* Long-chain acyl-CoA => Long-chain fatty acid. Long-chain acyl-CoA + H2O <=> Long-chain fatty acid + CoA (R09450, EC 3.1.2.2). Catalysed by acyl-coenzyme A thioesterase 1/2/4: 106911550, 106922697, 106934326, 106934327; acyl-coenzyme A thioesterase THEM4: them4 (106916281); acyl-coenzyme A thioesterase 7: acot7; acyl-coenzyme A thioesterase MBLAC2: mblac2 (106918722).

Name of this pathway: Fatty acid elongation - Poecilia mexicana (shortfin molly)
KEGG pathway pmei00062
Class: Metabolism > Lipid metabolism

Modules complete in this genome
* Fatty acid elongation in endoplasmic reticulum (M00415)
* Fatty acid elongation in mitochondria (M00085)
